Organism: Carpinus fangiana
Source: MapMan bin assignment (PLAZA 5.0)

Arginine decarboxylase (1):
Cfa005115

Agmatine iminohydrolase (1):
Cfa019856

N-carbamoylputrescine amidohydrolase (1):
Cfa010006

MapMan bin: Polyamine metabolism > putrescine biosynthesis > plastidial/nuclear pathway
Identifier: 8.1.1
Parent bin: Polyamine metabolism > putrescine biosynthesis
Child terms with annotated genes: Polyamine metabolism > putrescine biosynthesis > plastidial/nuclear pathway > arginine decarboxylase (1); Polyamine metabolism > putrescine biosynthesis > plastidial/nuclear pathway > agmatine iminohydrolase (1); Polyamine metabolism > putrescine biosynthesis > plastidial/nuclear pathway > N-carbamoylputrescine amidohydrolase (1)
